Target: Fbxo42
Organism: Rattus norvegicus (translated from human by orthology)
Identifier: D4AE47

Regulation collected from pathway and interaction resources:
- A0A0G2JSI8 regulates transcription of Fbxo42 [HTRIdb; PMID 20610535]
- A6JNT8 regulates transcription of Fbxo42 [PAZAR; PMID 19505939]
- Binding partners, no direction known: Cul1 [BioGRID, HINT; PMID 37528093, 21145461, 33961781]; Gsk3a [HINT, IntAct; PMID 30824926, 33961781]; Rbpj [HINT, IntAct; PMID 33961781, 36129980, 25609649]